D-Amino acid metabolism - Hoylesella buccalis
KEGG pathway pbuc00470
Organism: Hoylesella buccalis (Prokaryotes > Bacteria > Bacteroidota > Hoylesella)
Derived from the reference map by orthology, which does not show that the pathway is active here.
Class: Metabolism > Metabolism of other amino acids

[Reactions]
- L-Alanine <=> D-Alanine (R00401, EC 5.1.1.1). Catalysed by Alr-MurF fusion protein: LK429_12350.
- D-Alanine => D-Alanyl-D-alanine. ATP + 2 D-Alanine <=> ADP + Orthophosphate + D-Alanyl-D-alanine (R01150, EC 6.3.2.4). Catalysed by D-alanine-D-alanine ligase: LK429_05455.
- D-Glutamate => UDP-N-acetylmuramoyl-L-alanyl-D-glutamate. ATP + UDP-N-acetylmuramoyl-L-alanine + D-Glutamate <=> ADP + Orthophosphate + UDP-N-acetylmuramoyl-L-alanyl-D-glutamate (R02783, EC 6.3.2.9). Catalysed by UDP-N-acetylmuramoylalanine--D-glutamate ligase: murD (LK429_06955).
- L-Glutamate <=> D-Glutamate (R00260, EC 5.1.1.3). Catalysed by glutamate racemase: murI (LK429_03745).
- meso-2,6-Diaminoheptanedioate => L-Lysine. meso-2,6-Diaminoheptanedioate <=> L-Lysine + CO2 (R00451, EC 4.1.1.20). Catalysed by diaminopimelate decarboxylase: lysA (LK429_11305).
